Protein export - Shewanella rhizosphaerae
KEGG pathway srhs03060
Organism: Shewanella rhizosphaerae (Prokaryotes > Bacteria > other Gammaproteobacteria > Shewanella)
Derived from the reference map by orthology, which does not show that the pathway is active here.
Class: Genetic Information Processing > Folding, sorting and degradation

[Genes]
  secY (K0I63_00935): preprotein translocase subunit SecY [K03076]
  secE (K0I63_00770): preprotein translocase subunit SecE [K03073]
  secG (K0I63_14645): preprotein translocase subunit SecG [K03075]
  secD (K0I63_12095): protein translocase subunit SecD [K03072]
  secF (K0I63_12090): protein translocase subunit SecF [K03074]
  yajC (K0I63_12100): preprotein translocase subunit YajC [K03210]
  yidC (K0I63_19920): membrane protein insertase YidC [K03217]
  secA (K0I63_17830): preprotein translocase subunit SecA [K03070; EC 7.4.2.8]
  secB (K0I63_19705): protein-export chaperone SecB [K03071]
  ffh (K0I63_05375): signal recognition particle protein [K03106; EC 3.6.5.4]
  ffs (K0I63_12890): signal recognition particle sRNA small type [K01983]
  ftsY (K0I63_18695): signal recognition particle-docking protein FtsY [K03110]
  tatA (K0I63_17440): Sec-independent protein translocase subunit TatA [K03116]
  tatB (K0I63_17445): Sec-independent protein translocase protein TatB [K03117]
  tatC (K0I63_17450): twin-arginine translocase subunit TatC [K03118]
  lepB (K0I63_01850): signal peptidase I [K03100; EC 3.4.21.89]
  lepB (K0I63_05330): signal peptidase I [K03100; EC 3.4.21.89]
  lspA (K0I63_05565): signal peptidase II [K03101; EC 3.4.23.36]
